Organism: Manihot esculenta
Source: MapMan bin assignment (MapMan store resource 540)

Genes assigned to this bin (2):
- LOC110614580 (pentatricopeptide repeat-containing protein At2g29760, chloroplastic)
- LOC110612659 (putative pentatricopeptide repeat-containing protein At3g15930)

MapMan bin: RNA processing > organelle machinery > RNA modification > C-to-U RNA editing > PPR-type RNA editing factor activities > RNA editing factor (OTP81)
Identifier: 16.6.2.2.4.48
Parent bin: RNA processing > organelle machinery > RNA modification > C-to-U RNA editing > PPR-type RNA editing factor activities
